Pathway: Nucleotide excision repair - Prevotella sp. oral taxon 299
KEGG pathway pro03420
Organism: Prevotella sp. oral taxon 299 (Prokaryotes > Bacteria > Bacteroidota > Prevotella)
The steps and any description are KEGG's general ones. This genome's genes are matched to them by orthology.
Class: Genetic Information Processing > Replication and repair

Genes
* HMPREF0669_00147: transcription-repair coupling factor [K03723; EC 5.6.2.4]
* HMPREF0669_01584: excinuclease ABC subunit A [K03701]
* HMPREF0669_01582: excinuclease ABC subunit A [K03701]
* HMPREF0669_00485: excinuclease ABC subunit A [K03701]
* HMPREF0669_00398: excinuclease ABC subunit B [K03702]
* HMPREF0669_00934: excinuclease ABC subunit C [K03703]
* HMPREF0669_01606: hypothetical protein [K03657; EC 5.6.2.4]
* HMPREF0669_00649: hypothetical protein [K03657; EC 5.6.2.4]
* HMPREF0669_00928: DNA polymerase I [K02335; EC 2.7.7.7]
* HMPREF0669_01637: DNA ligase, NAD-dependent [K01972; EC 6.5.1.2]
